MapMan bin: Chromatin organisation > histone chaperone activities > histone chaperone (NASP)
Species: Pisum sativum
Database: MapMan bin assignment (PLAZA 5.0)
Identifier: 12.2.5
Parent bin: Chromatin organisation > histone chaperone activities

Genes assigned to this bin (1):
- Psat0s4627g0120
